# Quorum sensing - Streptococcus urinalis
KEGG pathway surn02024
Organism: Streptococcus urinalis (Prokaryotes > Bacteria > Bacilli > Streptococcus)
Derived from the reference map by orthology, which does not show that the pathway is active here.
Class: Cellular Processes > Cellular community - prokaryotes

Interactions and regulation (reference wiring, genes placed by orthology):
- NCTC13766_00494 [agrC] activates blpR by phosphorylation.
- blpR induces expression of blpR and NCTC13766_00494 [agrC].
- Oxygen activates ciaH.
- ciaH activates arlR by phosphorylation.
- NCTC13766_02222 [comR] induces expression of NCTC13766_00324 [comX1_2].
- luxS is linked to R-THMF (relation type not given).

Genes:
- luxS (NCTC13766_00455): S-ribosylhomocysteinase LuxS [K07173; EC 4.4.1.21]
- pabA (NCTC13766_01916): anthranilate synthase component II [K01658; EC 4.1.3.27]
- potF (NCTC13766_01092): spermidine/putrescine ABC transporter spermidine/putrescine-binding protein [K02055]
- ydcV (NCTC13766_01090): spermidine/putrescine ABC transporter permease [K02053]
- potB_2 (NCTC13766_01089): ABC transporter membrane-spanning permease-spermidine [K02054]
- potA_2 (NCTC13766_01091): ferric cations import ATP-binding protein FbpC [K02052]
- braC (NCTC13766_01687): branched-chain amino acid ABC transporter substrate-binding protein [K01999]
- livH (NCTC13766_01686): branched-chain amino acid transport system permease [K01997]
- NCTC13766_01685: branched-chain amino acid ABC transporter permease [K01998]
- lptB (NCTC13766_01684): ABC transporter, ATP-binding protein [K01995]
- livF (NCTC13766_01683): branched-chain amino acid ABC transporter ATPase [K01996]
- NCTC13766_00494: two-component response regulator histidine kinase [K07706; EC 2.7.13.3]
- blpR (NCTC13766_00493): response regulator [K07707]
- slo (NCTC13766_01792): streptolysin O [K11031]
- ciaH (NCTC13766_01222): sensor histidine kinase [K14982; EC 2.7.13.3]
- arlR (NCTC13766_01223): Response regulator consisting of a CheY-like receiver domain and a winged-helix DNA-binding domain [K14983]
- oppA_1 (NCTC13766_00194): oligopeptide-binding protein [K15580]
- oppA_2 (NCTC13766_00579): extracellular oligopeptide-binding protein [K15580]
- oppB (NCTC13766_00195): oligopeptide transport system permease [K15581]
- dppB (NCTC13766_00344): oligopeptide transporter permease protein [K15581]
- oppC_1 (NCTC13766_00196): oligopeptide transport system permease [K15582]
- oppC_2 (NCTC13766_00345): oligopeptide transporter permease protein [K15582]
- oppD_1 (NCTC13766_00197): Oligopeptide transport ATP-binding protein oppD [K15583]
- oppD_2 (NCTC13766_00346): Oligopeptide transport ATP-binding protein OppD [K15583]
- gsiA_1 (NCTC13766_00198): oligopeptide ABC transporter ATP-binding protein [K10823]
- gsiA_2 (NCTC13766_00347): oligopeptide transporter ATP-binding protein [K10823]
- NCTC13766_02222: DNA-binding protein [K20342]
- NCTC13766_00324: Competence-specific sigma factor ComX [K12296]
- sarA (NCTC13766_00343): extracellular oligopeptide-binding protein [K02035, K15580]
- lacD2 (NCTC13766_01133): Tagatose 1,6-diphosphate aldolase [K01635; EC 4.1.2.40]
- oxaA1 (NCTC13766_00149): membrane protein oxaA 1 precursor [K03217]
- yidC (NCTC13766_00283): OxaA-like protein [K03217]
- secG (NCTC13766_01624): preprotein translocase subunit SecG [K03075]
- secY_2 (NCTC13766_02190): preprotein translocase subunit [K03076]
- secY_1 (NCTC13766_00255): Preprotein translocase SecY2 subunit (TC 3.A.5.1.1) [K03076]
- yajC (NCTC13766_01902): preprotein translocase subunit YajC [K03210]
- secA_2 (NCTC13766_01764): translocase [K03070; EC 7.4.2.8]
- secA_1 (NCTC13766_00259): Protein export cytoplasm protein SecA2 ATPase RNA helicase (TC 3.A.5.1.1) [K03070; EC 7.4.2.8]
- ftsY (NCTC13766_01523): cell division protein FtsY [K03110]
- ffh (NCTC13766_01100): signal recognition particle protein [K03106; EC 3.6.5.4]
